Gut microbiome atlas model msp_0867: genome-scale metabolic model of unclassified Clostridiales 5 (metagenomic species pangenome msp_0867)
An automatically built model of a metagenomic species pangenome from the Human Gut Microbiome Atlas. It has no gene rules.

The model has 1624 reactions, 1628 metabolites and 0 genes. Metabolites by compartment: cytosol 1476, boundary 151, extracellularC 1.
The model file names no subsystems; reactions are grouped by the subsystem or pathway that their identifiers have in BiGG, VMH, KEGG or MetaCyc, so a group may be only a fragment of its pathway.

Subsystems (reactions, genes):
- Reactions with no subsystem: 452, 0
- Transport: 162, 0
- Exchange and demand reactions: 142, 0
- Purine metabolism: 59, 0
- Pyrimidine metabolism: 41, 0
- Porphyrin and chlorophyll metabolism: 38, 0
- Cysteine and methionine metabolism: 33, 0
- Arginine and proline metabolism: 25, 0
- Galactose metabolism: 22, 0
- Glycolysis / Gluconeogenesis: 21, 0
- Glycine, serine and threonine metabolism: 18, 0
- Aminoacyl-tRNA biosynthesis: 18, 0
- Fatty acid biosynthesis: 17, 0
- One carbon pool by folate: 17, 0
- Biosynthesis of 12-, 14- and 16-membered macrolides: 16, 0
- Starch and sucrose metabolism: 15, 0
- Phenylalanine, tyrosine and tryptophan biosynthesis: 15, 0
- Terpenoid backbone biosynthesis: 15, 0
- Amino sugar and nucleotide sugar metabolism: 14, 0
- Nicotinate and nicotinamide metabolism: 14, 0
- Alanine, aspartate and glutamate metabolism: 14, 0
- Lysine biosynthesis: 14, 0
- Glycerophospholipid metabolism: 14, 0
- Pentose phosphate pathway: 14, 0
- Glycerolipid metabolism: 13, 0
- Tryptophan metabolism: 13, 0
- Valine, leucine and isoleucine biosynthesis: 13, 0
- Histidine metabolism: 13, 0
- Pantothenate and CoA biosynthesis: 12, 0
- Pyruvate metabolism: 11, 0
- Ubiquinone and other terpenoid-quinone biosynthesis: 11, 0
- Valine, leucine and isoleucine degradation: 11, 0
- Tyrosine metabolism: 11, 0
- Pentose and glucuronate interconversions: 10, 0
- Glyoxylate and dicarboxylate metabolism: 10, 0
- Thiamine metabolism: 10, 0
- Folate biosynthesis: 10, 0
- Drug metabolism - other enzymes: 10, 0
- Benzoate degradation: 9, 0
- Vitamin B6 metabolism: 9, 0
- Fatty Acid Degradation: 9, 0
- Methane metabolism: 8, 0
- Butanoate metabolism: 8, 0
- Peptidoglycan biosynthesis: 8, 0
- Nitrogen metabolism: 7, 0
- Phenylalanine metabolism: 7, 0
- Streptomycin biosynthesis: 7, 0
- Riboflavin metabolism: 6, 0
- Citrate cycle (TCA cycle): 6, 0
- Fructose and mannose metabolism: 6, 0
- Fatty acid elongation: 6, 0
- Selenocompound metabolism: 6, 0
- Chloroalkane and chloroalkene degradation: 6, 0
- Carotenoid biosynthesis: 6, 0
- Drug metabolism - cytochrome P450: 6, 0
- Propanoate metabolism: 5, 0
- Sphingolipid metabolism: 5, 0
- Ascorbate and aldarate metabolism: 5, 0
- Glutathione metabolism: 4, 0
- Lipopolysaccharide biosynthesis: 4, 0
- Primary bile acid biosynthesis: 4, 0
- Steroid hormone biosynthesis: 4, 0
- Taurine and hypotaurine metabolism: 3, 0
- D-Glutamine and D-glutamate metabolism: 3, 0
- D-Alanine metabolism: 3, 0
- Lysine degradation: 3, 0
- Sulfur metabolism: 3, 0
- beta-Alanine metabolism: 3, 0
- Carbon fixation in photosynthetic organisms: 3, 0
- Biotin metabolism: 3, 0
- Inositol phosphate metabolism: 3, 0
- Phosphonate and phosphinate metabolism: 3, 0
- Limonene and pinene degradation: 3, 0
- alpha-Linolenic acid metabolism: 3, 0
- Nitrotoluene degradation: 3, 0
- Synthesis and degradation of ketone bodies: 2, 0
- L-idonate degradation: 2, 0
- Cyanoamino acid metabolism: 2, 0
- Polyketide sugar unit biosynthesis: 2, 0
- enterobacterial common antigen biosynthesis: 2, 0
- Butirosin and neomycin biosynthesis: 2, 0
- Naphthalene degradation: 2, 0
- Metabolism of xenobiotics by cytochrome P450: 2, 0
- adenosylcobalamin biosynthesis II (aerobic): 2, 0
- tetrahydropteridine recycling: 2, 0
- Lipoic acid metabolism: 2, 0
- (aminomethyl)phosphonate degradation: 1, 0
- pyruvate fermentation to acetate and lactate I: 1, 0
- glucose and glucose-1-phosphate degradation: 1, 0
- Carbon fixation pathways in prokaryotes: 1, 0
- S-methyl-5-thio-alpha-D-ribose 1-phosphate degradation II: 1, 0
- Toluene degradation: 1, 0
- Aminobenzoate degradation: 1, 0
- succinoglycan biosynthesis: 1, 0
- 4-hydroxyphenylacetate degradation: 1, 0
- sedoheptulose bisphosphate bypass: 1, 0
- Retinol metabolism: 1, 0
- L-lysine biosynthesis I: 1, 0
- glycocholate metabolism (bacteria): 1, 0
- Tropane, piperidine and pyridine alkaloid biosynthesis: 1, 0
- superpathway of seleno-compound metabolism: 1, 0
- D-Arginine and D-ornithine metabolism: 1, 0
- lactose degradation II: 1, 0
- Phenylpropanoid biosynthesis: 1, 0
- Caprolactam degradation: 1, 0
- Chlorocyclohexane and chlorobenzene degradation: 1, 0
- poly(ribitol phosphate) wall teichoic acid biosynthesis I (B. subtilis): 1, 0
- unsaturated, even numbered fatty acid beta-oxidation: 1, 0
- Biosynthesis of ansamycins: 1, 0
- Biosynthesis of vancomycin group antibiotics: 1, 0
- formaldehyde oxidation II (glutathione-dependent): 1, 0
- glycine betaine biosynthesis IV (from glycine): 1, 0
- oxalate degradation II: 1, 0
- long-chain fatty acid activation: 1, 0
- N-Glycan biosynthesis: 1, 0
- S-adenosyl-L-methionine cycle I: 1, 0
- Ether lipid metabolism: 1, 0
- Glycosphingolipid biosynthesis - ganglio series: 1, 0
- Penicillin and cephalosporin biosynthesis: 1, 0
- UREA CYCLE: 1, 0
- vancomycin resistance I: 1, 0
- Biosynthesis of unsaturated fatty acids: 1, 0
- Geraniol degradation: 1, 0
- superpathway of fatty acid biosynthesis II (plant): 1, 0
- superpathway of branched chain amino acid biosynthesis: 1, 0
- superpathway of methylglyoxal degradation: 1, 0
- superpathway of phospholipid biosynthesis I (bacteria): 1, 0
- ketogluconate metabolism: 1, 0
- ATP biosynthesis: 1, 0
- L-leucine degradation I: 1, 0

Biomass reaction Biomass_Bacteria: 54.613 H2O + 59.98 ATP + 0.001787 NAD + 4.5e-05 NADH + 0.000335 NADPH + 0.000112 NADP + 0.000168 CoA + 0.01128 NH3 + 0.000223 FAD + 0.000223 Pyridoxal phosphate + 0.000223 S-Adenosyl-L-methionine + 0.000279 Acetyl-CoA + 0.2557 L-Glutamate + 0.000223 Heme + 0.003008 Mn2+ + 0.5953 Glycine + 0.003008 Zn2+ + 0.4991 L-Alanine + 0.2091 GTP + 0.3334 L-Lysine + 0.2342 L-Aspartate + 0.000223 GSH + 0.00376 Sulfate + 0.2874 L-Arginine + 0.1298 CTP + 0.2557 L-Glutamine + 0.2097 L-Serine + 0.000223 TPP + 0.003008 Cu2+ + 0.1493 L-Methionine + 0.1401 UTP + 0.004512 Ca2+ + 0.05523 L-Tryptophan + 0.18 L-Phenylalanine + 0.134 L-Tyrosine + 3.1e-05 Malonyl-CoA + 9.8e-05 Succinyl-CoA + 0.08899 L-Cysteine + 0.000223 Tetrahydrofolate + 0.004512 Cl- + 0.4378 L-Leucine + 0.02481 dATP + 0.03327 Putrescine + 0.0921 L-Histidine + 0.000223 5-10-Methylenetetrahydrofolate + 0.2148 L-Proline + 0.2342 L-Asparagine + 0.003008 Co2+ + 0.4119 L-Valine + 0.2465 L-Threonine + 0.000223 10-Formyltetrahydrofolate + 0.000223 Chorismate + 0.000223 Riboflavin + 0.02561 dGTP + 0.007519 Mg + 0.006744 Spermidine + 0.2823 L-Isoleucine + 0.000223 5-Methyltetrahydrofolate + 0.02561 dCTP + 0.02481 TTP + 0.000223 Siroheme + 5.5e-05 Bactoprenyl diphosphate + 0.006767 Fe2+ + 0.006767 fe3 + 0.001345 two linked disacharide tripeptide murein units (uncrosslinked, middle of chain) + 0.000605 two disacharide linked murein units, tripeptide crosslinked tetrapeptide (A2pm->D-ala) (middle of chain) + 0.005381 two linked disacharide tetrapeptide murein units (uncrosslinked, middle of chain) + 0.005448 two disacharide linked murein units, tetrapeptide corsslinked tetrapeptide (A2pm->D-ala) (middle of chain) + 0.000673 three disacharide linked murein units (tetrapeptide crosslinked tetrapeptide (A2pm->D-ala) & tetrapeptide corsslinked tetrapeptide (A2pm->D-ala)) (middle of chain) => 59.81 ADP + 58.8062 Phosphate + 0.7498 PPi + 59.81 H+ + Biomass